Phylloquinone biosynthesis in Chroogloeocystis siderophila 5.2 s.c.1

Class: Cofactor biosynthesis. Proteins placed by automatic annotation (unreviewed entries).

Member: o-succinylbenzoate synthase (EC 4.2.1.113). Genes: menC (NIES1031_01605, A0A1U7I096)
  (1R,6R)-6-hydroxy-2-succinyl-cyclohexa-2,4-diene-1-carboxylate = 2-succinylbenzoate + H2O [RHEA:10196]
Member: 2-succinyl-5-enolpyruvyl-6-hydroxy-3-cyclohexene-1-carboxylic-acid synthase (EC 2.2.1.9). Genes: menD (NIES1031_06770, A0A1U7HVI0)
  isochorismate + 2-oxoglutarate + H(+) = 5-enolpyruvoyl-6-hydroxy-2-succinyl-cyclohex-3-ene-1-carboxylate + CO2 [RHEA:25593]
Member: 1,4-dihydroxy-2-naphthoyl-CoA hydrolase (EC 3.1.2.28). Genes: NIES1031_01615 (A0A1U7I065)
  1,4-dihydroxy-2-naphthoyl-CoA + H2O = 1,4-dihydroxy-2-naphthoate + CoA + H(+) [RHEA:26309]
Member: 1,4-dihydroxy-2-naphthoyl-CoA synthase (EC 4.1.3.36). Genes: menB (NIES1031_06785, A0A1U7HVK3)
  2-succinylbenzoyl-CoA + H(+) = 1,4-dihydroxy-2-naphthoyl-CoA + H2O [RHEA:26562]
Member: demethylphylloquinol methyltransferase (EC 2.1.1.329). Genes: menG (NIES1031_23005, A0A1U7HAA9)
  demethylphylloquinol + S-adenosyl-L-methionine = phylloquinol + S-adenosyl-L-homocysteine + H(+) [RHEA:40551]
Member: 2-carboxy-1,4-naphthoquinone phytyltransferase (EC 2.5.1.130). Genes: menA (NIES1031_01600, A0A1U7I063)
  2-carboxy-1,4-naphthoquinone + phytyl diphosphate + H(+) = demethylphylloquinone + CO2 + diphosphate [RHEA:47740]
